LOC106343158 targets
Brassica oleracea, PlantRegMap

Product: AP2/ERF and B3 domain-containing transcription factor RAV1
Method: promoter motif matches that lie in conserved elements or pass the FunTFBS conservation filter

Targets with a functional binding site (FunTFBS) (24):
LOC106324236, LOC106326452, LOC106311393, LOC106340584, LOC106303333, LOC106307857, LOC106344253, LOC106318907, LOC106324456, LOC106308529, LOC106305950, LOC106323377, LOC106314156, LOC106324071, LOC106295710, LOC106307774, LOC106328635, LOC106323734, LOC106292661, LOC106308610, LOC106301753, LOC106319838, LOC106344111, LOC106304828

Targets with a motif in a conserved element (135):
LOC106292167 LOC106293215 LOC106293429 LOC106293456 LOC106293961 LOC106294042 LOC106294304 LOC106294401 LOC106294555 LOC106294617 LOC106294631 LOC106294815 LOC106294918 LOC106297114 LOC106297290 LOC106297686 LOC106297874 LOC106298554 LOC106299262 LOC106299577 LOC106300122 LOC106300958 LOC106301876 LOC106302165 LOC106302256
LOC106303030 LOC106303791 LOC106304179 LOC106304313 LOC106305090 LOC106306095 LOC106306128 LOC106306333 LOC106306662 LOC106307167 LOC106307171 LOC106307257 LOC106307298 LOC106307350 LOC106307360 LOC106307694 LOC106308133 LOC106308232 LOC106310193 LOC106310251 LOC106311350 LOC106311370 LOC106311485 LOC106311495 LOC106311721
LOC106311901 LOC106312305 LOC106313059 LOC106313106 LOC106314553 LOC106314977 LOC106315497 LOC106315596 LOC106317010 LOC106317154 LOC106317523 LOC106317836 LOC106318172 LOC106318748 LOC106318966 LOC106319132 LOC106319387 LOC106320032 LOC106320214 LOC106320215 LOC106320630 LOC106320790 LOC106320872 LOC106322259 LOC106323122
LOC106323469 LOC106324718 LOC106325753 LOC106326471 LOC106327939 LOC106328751 LOC106329482 LOC106329596 LOC106329744 LOC106329981 LOC106330224 LOC106330530 LOC106330680 LOC106331711 LOC106331923 LOC106332305 LOC106332392 LOC106332649 LOC106333383 LOC106333929 LOC106334206 LOC106335000 LOC106335228 LOC106335346 LOC106335823
LOC106336559 LOC106336710 LOC106337265 LOC106337295 LOC106337579 LOC106338162 LOC106338367 LOC106338975 LOC106339257 LOC106339457 LOC106339511 LOC106339730 LOC106339851 LOC106339861 LOC106340158 LOC106340402 LOC106340641 LOC106340918 LOC106341043 LOC106341144 LOC106341235 LOC106341287 LOC106341816 LOC106341826 LOC106342041
LOC106342903 LOC106342997 LOC106344074 LOC106344612 orf116 TRNAL-AAG TRNAR-ACG TRNAS-UGA TRNAT-CGU trnS
